Nitrogen metabolism in Propionibacterium acidipropionici ATCC 4875
Subsystem of AGORA2 Propionibacterium acidipropionici ATCC 4875, a genome-scale metabolic model of Propionibacterium acidipropionici ATCC 4875, version 2.01. It holds 3 reactions and 4 genes.
Reactions are grouped by the subsystem they have in other AGORA2 strains.

- Ferricytochrome c + H2O + Nitric oxide ⇌ Ferrocytochrome C + 2 H+ + Nitrite in the cytoplasm. Cytochrome cd1 nitrite reductase (EC:1.7.2.1), encoded by 1171373.8.233_43.peg.
- H2O + Nitric oxide + Oxidized azurin ⇌ 2 H+ + Nitrite + Reduced azurin in the cytoplasm. Reduced azurin oxygen oxidoreductase, encoded by g.25121.CDS.879.
- Menaquinol 8 [cytoplasm] + 2 Nitric oxide [extracellular] → H2O [extracellular] + Menaquinone 8 [cytoplasm] + Nitrous oxide [extracellular]. Nitric oxide reductase (Menaquinol), encoded by 1171373.8.2668.peg or 1171373.8.3118.peg.